Streptomycin biosynthesis - Fervidobacterium pennivorans
KEGG pathway fpe00521
Organism: Fervidobacterium pennivorans (Prokaryotes > Bacteria > Thermotogota > Fervidobacterium)
The steps and any description are KEGG's general ones. This genome's genes are matched to them by orthology.
Class: Metabolism > Biosynthesis of other secondary metabolites

[dTDP-L-Rha biosynthesis, Glc-1P => dTDP-L-Rha (module M00793, partly present)]
Step 1: D-Glucose 1-phosphate => dTDP-glucose. dTTP + D-Glucose 1-phosphate <=> Diphosphate + dTDP-glucose (R02328, EC 2.7.7.24). Catalysed by glucose-1-phosphate thymidylyltransferase: Ferpe_0115, Ferpe_1103, Ferpe_1869.
Step 2: dTDP-glucose => dTDP-4-oxo-6-deoxy-D-glucose. dTDP-glucose <=> dTDP-4-oxo-6-deoxy-D-glucose + H2O (R06513, EC 4.2.1.46). Catalysed by dTDP-glucose 4,6-dehydratase: Ferpe_0118, Ferpe_1106.
Step 3: dTDP-4-oxo-6-deoxy-D-glucose => dTDP-4-dehydro-beta-L-rhamnose. Reaction R06514. No gene is listed for this step.
Step 4: dTDP-4-dehydro-beta-L-rhamnose => dTDP-L-rhamnose. Reaction R02777. No gene is listed for this step.

[Further reactions]
  D-Glucose 1-phosphate <=> D-Glucose 6-phosphate (R08639, EC 5.4.2.2). Catalysed by phosphoglucomutase: Ferpe_1295.
  D-Glucose => D-Glucose 6-phosphate. ATP + D-Glucose <=> ADP + D-Glucose 6-phosphate (R00299, EC 2.7.1.2). Catalysed by glucokinase: Ferpe_0326, Ferpe_1021.
